Prephenate biosynthesis in Ectopseudomonas oleovorans

Class: Metabolic intermediate biosynthesis. Proteins placed by automatic annotation (unreviewed entries).

Sub-pathway: prephenate from chorismate
Step 1 of 1: chorismate mutase (EC 5.4.99.5); prephenate dehydratase (EC 4.2.1.51). Genes: DBO86_01540 (A0A2T5PSQ2)
  chorismate = prephenate [RHEA:13897]
  prephenate + H(+) = 3-phenylpyruvate + CO2 + H2O [RHEA:21648]
